KDO(2)-lipid A biosynthesis in Nitratiruptor tergarcus DSM 16512

Class: Glycolipid biosynthesis. Proteins placed by automatic annotation (unreviewed entries).

Other members. Genes: acpP (SAMN05660197_0140, A0A1W1WQ14)
